Aromatic amino acid biosynthesis in Eubacterium callanderi KIST612

Genome GCF_000152245.2 (Clostridia); 17 of 23 orthologous groups present.

- AroGA, 3-deoxy-D-arabino-heptulosonate 7-phosphate (DAHP) synthase (COG2876; EC 2.5.1.54): ELI_RS00570 (WP_013378490.1, 336 aa), ELI_RS02530 (WP_013378914.1, 289 aa)
  D-erythrose 4-phosphate + phosphoenolpyruvate + H2O = 7-phospho-2-dehydro-3-deoxy-D-arabino-heptonate + phosphate
- AroB, 3-dehydroquinate synthetase (COG0337; EC 4.2.3.4): ELI_RS03150 (WP_013379054.1, 355 aa)
  7-phospho-2-dehydro-3-deoxy-D-arabino-heptonate = 3-dehydroquinate + phosphate
- AroD, 3-dehydroquinate dehydratase (COG0710; EC 4.2.1.10): ELI_RS02895 (WP_013378993.1, 238 aa)
  3-dehydroquinate = 3-dehydroshikimate + H2O
- AroE, Shikimate 5-dehydrogenase (COG0169; EC 1.1.1.25): ELI_RS04265 (WP_013379291.1, 284 aa)
  shikimate + NADP(+) = 3-dehydroshikimate + NADPH + H(+)
- AroK, Shikimate kinase (COG0703; EC 2.7.1.71): ELI_RS02900 (WP_013378994.1, 170 aa)
  shikimate + ATP = 3-phosphoshikimate + ADP + H(+)
- AroC, Chorismate synthase (COG0082; EC 4.2.3.5): ELI_RS03160 (WP_013379056.1, 357 aa)
  5-O-(1-carboxyvinyl)-3-phosphoshikimate = chorismate + phosphate
- PheA, Chorismate mutase (COG1605; EC 5.4.99.5): ELI_RS03165 (WP_013379057.1, 97 aa)
  chorismate = prephenate
- PheA2, Prephenate dehydratase (COG0077; EC 4.2.1.51): ELI_RS02525 (WP_013378913.1, 300 aa)
  prephenate + H(+) = 3-phenylpyruvate + CO2 + H2O
- TyrA, Prephenate dehydrogenase (COG0287; EC 1.3.1.12): ELI_RS00575 (WP_013378491.1, 300 aa)
  prephenate + NAD(+) = 3-(4-hydroxyphenyl)pyruvate + CO2 + NADH
- TrpE, Anthranilate/para-aminobenzoate synthases component I (COG0147): ELI_RS04790 (WP_013379402.1, 450 aa), ELI_RS07295 (WP_013379969.1, 488 aa)
- PabA, Anthranilate/para-aminobenzoate synthase component II (glutamine amidotransferase) (COG0512): ELI_RS04785 (WP_013379401.1, 205 aa), ELI_RS07300 (WP_013379970.1, 193 aa)
- TrpD, Anthranilate phosphoribosyltransferase glycosyltransferase domain (COG0547; EC 2.4.2.18): ELI_RS07185 (WP_013379941.1, 369 aa), ELI_RS07305 (WP_013379971.1, 342 aa)
  N-(5-phospho-beta-D-ribosyl)anthranilate + diphosphate = 5-phospho-alpha-D-ribose 1-diphosphate + anthranilate
- TrpF, Phosphoribosylanthranilate isomerase (COG0135; EC 5.3.1.24): ELI_RS07315 (WP_013379973.1, 209 aa)
  N-(5-phospho-beta-D-ribosyl)anthranilate = 1-(2-carboxyphenylamino)-1-deoxy-D-ribulose 5-phosphate
- TrpC, Indole-3-glycerol phosphate synthase (COG0134; EC 4.1.1.48): ELI_RS07310 (WP_013379972.1, 262 aa)
  1-(2-carboxyphenylamino)-1-deoxy-D-ribulose 5-phosphate + H(+) = (1S,2R)-1-C-(indol-3-yl)glycerol 3-phosphate + CO2 + H2O
- TrpA, Tryptophan synthase alpha chain (COG0159; EC 4.2.1.20): ELI_RS07325 (WP_013379975.1, 266 aa)
  (1S,2R)-1-C-(indol-3-yl)glycerol 3-phosphate + L-serine = D-glyceraldehyde 3-phosphate + L-tryptophan + H2O
- TrpB, Tryptophan synthase beta chain (COG0133; EC 4.2.1.20): ELI_RS07320 (WP_013379974.1, 394 aa)
  (1S,2R)-1-C-(indol-3-yl)glycerol 3-phosphate + L-serine = D-glyceraldehyde 3-phosphate + L-tryptophan + H2O
- TrpB2, Predicted alternative tryptophan synthase beta-subunit (paralog of TrpB) (COG1350; EC 4.2.1.20): ELI_RS13175 (WP_013381293.1, 459 aa)
  (1S,2R)-1-C-(indol-3-yl)glycerol 3-phosphate + L-serine = D-glyceraldehyde 3-phosphate + L-tryptophan + H2O
Not found in this genome: AroG1 (COG0722), AroG2 (COG3200), AroQ (COG0757), AroK2 (COG1685), AroA (COG0128), AroH (COG4401)
